Organism: Roseinatronobacter monicus. Proteins placed by automatic annotation (unreviewed entries).

Sub-pathway: alpha-ribazole from 5,6-dimethylbenzimidazole
Step 1 of 2: nicotinate-nucleotide--dimethylbenzimidazole phosphoribosyltransferase (EC 2.4.2.21). Genes: cobT (BD293_3242, A0A543KHK3)
  5,6-dimethylbenzimidazole + nicotinate beta-D-ribonucleotide = alpha-ribazole 5'-phosphate + nicotinate + H(+) [RHEA:11196]

Pathway: alpha-ribazole biosynthesis (nucleoside biosynthesis) in Roseinatronobacter monicus.
